Lipid metabolism > glycerolipid biosynthesis > phosphatidylethanolamine > mitochondrial phosphatidylserine decarboxylation pathway > phosphatidylserine decarboxylase
Solanum lycopersicum, MapMan bin assignment (PLAZA 5.0)

Identifier: 5.2.4.3.3
Parent bin: Lipid metabolism > glycerolipid biosynthesis > phosphatidylethanolamine > mitochondrial phosphatidylserine decarboxylation pathway

Genes assigned to this bin (1):
- LOC543838 (phosphatidylserine decarboxylase)
